Organism: Prunus avium
Source: SweetcherryCyc enzyme list, placed on PMN pathways by enzyme name (computationally predicted pathway/genome database)

Reactions in order:
1. a tetrahydrofolate + ATP + formate <=> an N10-formyltetrahydrofolate + ADP + phosphate (EC 6.3.4.3)
   enzyme: formate:tetrahydropteroylpolyglutamate ligase, encoded by PAV_SC0000909.1_G240.1.MK, PAV_SC0000909.1_G250.1.MK
2. an N10-formyltetrahydrofolate + L-glutamate + ATP => an N10-formyltetrahydrofolate + ADP + phosphate (EC 6.3.2.17)
   enzyme: 10-formyl-tetrahydrofolylpolyglutamate synthetase, encoded by PAV_SC0001869.1_G830.1.MK, PAV_SC0000554.1_G260.1.MK
3. L-serine + a tetrahydrofolate <=> glycine + a 5,10-methylenetetrahydrofolate + H2O (EC 2.1.2.1)
   enzyme: 5,10-methylenetetrahydrofolate:glycine hydroxymethyltransferase, encoded by PAV_SC0006091.1_G010.1.MK, PAV_SC0000100.1_G410.1.MK, PAV_SC0001423.1_G070.1.MK, PAV_SC0002055.1_G240.1.MK, PAV_CO4023041.1_G010.1.MK, PAV_SC0002327.1_G390.1.MK, PAV_SC0000030.1_G830.1.MK, PAV_SC0000030.1_G840.1.MK, PAV_SC0004578.1_G090.1.MK
4. a 5,10-methylenetetrahydrofolate + L-glutamate + ATP => a 5,10-methylenetetrahydrofolate + ADP + phosphate (EC 6.3.2.17)
   no enzyme is linked to this step in the database
5. a tetrahydrofolate + L-glutamate + ATP => a tetrahydrofolate + ADP + phosphate (EC 6.3.2.17)
   enzyme: folylpoly-alpha-glutamate synthetase, encoded by PAV_SC0001869.1_G830.1.MK, PAV_SC0000554.1_G260.1.MK

Genes (13): PAV_SC0000909.1_G240.1.MK, PAV_SC0000909.1_G250.1.MK, PAV_SC0001869.1_G830.1.MK, DFB, PAV_SC0006091.1_G010.1.MK, SHM4, PAV_SC0001423.1_G070.1.MK, PAV_SC0002055.1_G240.1.MK, SHM1, PAV_SC0002327.1_G390.1.MK, PAV_SC0000030.1_G830.1.MK, PAV_SC0000030.1_G840.1.MK, PAV_SC0004578.1_G090.1.MK

The pathway described above is: folate polyglutamylation

Identifier: PWY-2161
Pathway class: Folate Biosynthesis
Evidence in the reference record: experimental

Summary (from the reference record of this pathway):
General background: Folates act as carriers of one-carbon units in bacterial, mammalian and plant tissues and have been found central to the biosynthesis of various elemental compounds, including glycine, methionine, formylmethionine, thymidylate, pantothenate and purine nucleotides [PMID 11337394]. Polyglutamylation of folates up to seven glutamates appears to be crucial since the turnover rate of those compounds is markedly increased [PMID 9190084] and meets the high demands for folates as observed in plants [PMID 11960743]. The turnover of polyglutamylated folates is realized in various pathways (see folate polyglutamylation II) ensuring the recycling and interconversion of those at high costs produced metabolites. The broad variety of folates biosynthesized in tetrahydrofolate biosynthesis II or folate transformations II form the substrates for the polyglutamylation (this pathway) and the pathway transforming the various folate species (see folate transformations I). About the pathway: Polyglutamylation probably takes place after the reduction step of dihydrofoalate to tetrahydrofolate inclusive the subsequent conversion of related derivatives. The addition of glutamate residues to folate occurs via γ-carboxy-links that represent a specific bond which cannot be cleaved by peptidases or proteases specific for α-carboxyl-linked peptide bonds and require the catalytic specificity of gamma-glutamyl hydrolase. The serine hydroxymethyltransferase converts 5,10-methylene-THF to tetrahydrofolate and possesses also a second catalytic activity converting 5,10-methenyl-tetrahydrofolate to 5-formyl-tetrahydrofolate in the presence of glycine [PMID 2201683] [PMID 1536856]. In the next reaction(s) folylpolyglutamate synthase catalyzes the stepwise formation of polyglutamates from various folates [PMID 11752472] which range from terahydrofolate polyglutamates over N10formyl-tetrahydrofolates to 5,10-methylene-tetrahydrofolates. The intermediary step of the reversible formation of N10formyl-tetrahydrofolate from tetrahydrofolate is carried out by formate-tetrahydrofolate ligase (syn. 10-formyl-THF synthetase) which has been demonstrated to possess a monofunctional activity in plants in contrast to the trifunctional complex in other eucaryotes [PMID 1644815] [PMID 12668769].
